Tryptophan metabolism - Thiosulfativibrio zosterae
KEGG pathway tzo00380
Organism: Thiosulfativibrio zosterae (Prokaryotes > Bacteria > other Gammaproteobacteria > Thiosulfativibrio)
The steps and any description are KEGG's general ones. This genome's genes are matched to them by orthology.
Class: Metabolism > Amino acid metabolism

## Reactions
  (Indol-3-yl)acetamide => Indole-3-acetate. (Indol-3-yl)acetamide + H2O <=> Indole-3-acetate + Ammonia (R03096, EC 3.5.1.4). Catalysed by amidase: THMIRHAT_16600.
  2-Oxoadipate => Glutaryl-CoA. 2-Oxoadipate + CoA + NAD+ <=> Glutaryl-CoA + CO2 + NADH + H+ (R01933, EC 1.2.1.-). Catalysed by dihydrolipoyl dehydrogenase: lpdA (THMIRHAT_09850), THMIRHAT_17460.
